Organism: Panicum virgatum
Source: PlantRegMap
Method: promoter motif matches that lie in conserved elements or pass the FunTFBS conservation filter

Targets with a functional binding site (FunTFBS) (74):
Pavir.1NG087600, Pavir.1NG325500, Pavir.1NG394100, Pavir.1NG401000, Pavir.1NG401100, Pavir.1NG469000, Pavir.1NG530200, Pavir.1NG555900, Pavir.2KG095900, Pavir.2KG097800, Pavir.2KG159500, Pavir.2KG233000, Pavir.2NG165700, Pavir.2NG167100, Pavir.2NG256200, Pavir.2NG385100, Pavir.3KG152100, Pavir.3KG273600, Pavir.3KG435500, Pavir.3KG530900, Pavir.3KG570800, Pavir.3NG063200, Pavir.3NG137600, Pavir.4KG204700, Pavir.4KG229500,
Pavir.5KG013300, Pavir.5KG014600, Pavir.5KG269500, Pavir.5KG280600, Pavir.5KG628800, Pavir.5KG773600, Pavir.5NG008300, Pavir.5NG036200, Pavir.5NG036300, Pavir.5NG202400, Pavir.5NG471800, Pavir.5NG509600, Pavir.6KG052800, Pavir.6KG092000, Pavir.6NG055700, Pavir.6NG108000, Pavir.6NG206000, Pavir.6NG230300, Pavir.7KG158500, Pavir.7KG205800, Pavir.7KG379600, Pavir.7NG066400, Pavir.7NG088400, Pavir.7NG205000, Pavir.7NG302100,
Pavir.7NG353200, Pavir.8KG167400, Pavir.8KG293600, Pavir.8KG313200, Pavir.8NG032600, Pavir.8NG257900, Pavir.9KG066400, Pavir.9KG168200, Pavir.9KG168300, Pavir.9KG296000, Pavir.9KG386600, Pavir.9KG411200, Pavir.9NG534000, Pavir.9NG534100, Pavir.9NG743600, Pavir.9NG822900, Pavir.J019400, Pavir.J122600, Pavir.J424800, Pavir.J522900, Pavir.J536400, Pavir.J576600, Pavir.J620000, Pavir.J676700

Targets with a motif in a conserved element (278):
Pavir.1KG009900, Pavir.1KG045700, Pavir.1KG046800, Pavir.1KG057300, Pavir.1KG062600, Pavir.1KG070700, Pavir.1KG281000, Pavir.1KG281100, Pavir.1KG322900, Pavir.1KG357200, Pavir.1KG357600, Pavir.1KG401500, Pavir.1KG470800, Pavir.1KG488700, Pavir.1KG489000, Pavir.1KG492700, Pavir.1KG515700, Pavir.1KG521600, Pavir.1NG004500, Pavir.1NG019600, Pavir.1NG025600, Pavir.1NG057900, Pavir.1NG062200, Pavir.1NG129900, Pavir.1NG221900,
Pavir.1NG222000, Pavir.1NG230700, Pavir.1NG263100, Pavir.1NG319000, Pavir.1NG354600, Pavir.1NG363000, Pavir.1NG410900, Pavir.1NG459400, Pavir.1NG464900, Pavir.1NG465000, Pavir.1NG479500, Pavir.1NG483400, Pavir.1NG523000, Pavir.1NG544000, Pavir.2KG017800, Pavir.2KG101900, Pavir.2KG184300, Pavir.2KG258500, Pavir.2KG265900, Pavir.2KG292200, Pavir.2KG312900, Pavir.2KG322900, Pavir.2KG337100, Pavir.2KG357100, Pavir.2KG359000,
Pavir.2KG455400, Pavir.2KG508600, Pavir.2KG554000, Pavir.2KG555100, Pavir.2KG555200, Pavir.2KG582700, Pavir.2NG007500, Pavir.2NG146100, Pavir.2NG157600, Pavir.2NG198100, Pavir.2NG199000, Pavir.2NG203000, Pavir.2NG211800, Pavir.2NG229400, Pavir.2NG239200, Pavir.2NG266500, Pavir.2NG282400, Pavir.2NG327100, Pavir.2NG429200, Pavir.2NG560500, Pavir.2NG570700, Pavir.2NG573300, Pavir.2NG586900, Pavir.2NG607100, Pavir.2NG618800,
Pavir.3KG043700, Pavir.3KG105600, Pavir.3KG107400, Pavir.3KG263100, Pavir.3KG289600, Pavir.3KG307800, Pavir.3KG320900, Pavir.3KG324000, Pavir.3KG324100, Pavir.3KG381000, Pavir.3KG460900, Pavir.3NG043900, Pavir.3NG087200, Pavir.3NG154600, Pavir.3NG194600, Pavir.3NG298600, Pavir.3NG312800, Pavir.4KG094300, Pavir.4KG094400, Pavir.4KG107700, Pavir.4KG134200, Pavir.4KG191700, Pavir.4KG318900, Pavir.4KG339500, Pavir.4KG390300,
Pavir.4NG018700, Pavir.4NG072800, Pavir.4NG104000, Pavir.4NG104100, Pavir.4NG120700, Pavir.4NG145600, Pavir.4NG184200, Pavir.4NG186800, Pavir.4NG188300, Pavir.4NG230900, Pavir.4NG304800, Pavir.4NG344700, Pavir.5KG060900, Pavir.5KG082000, Pavir.5KG082100, Pavir.5KG141800, Pavir.5KG142000, Pavir.5KG143600, Pavir.5KG224400, Pavir.5KG246600, Pavir.5KG322600, Pavir.5KG395500, Pavir.5KG478500, Pavir.5KG483300, Pavir.5KG497500,
Pavir.5KG596300, Pavir.5KG667600, Pavir.5KG669400, Pavir.5KG690900, Pavir.5KG743000, Pavir.5KG770200, Pavir.5KG775900, Pavir.5NG024700, Pavir.5NG042100, Pavir.5NG048800, Pavir.5NG086100, Pavir.5NG086200, Pavir.5NG184400, Pavir.5NG288400, Pavir.5NG346800, Pavir.5NG493700, Pavir.5NG546900, Pavir.5NG580200, Pavir.6KG006800, Pavir.6KG088900, Pavir.6KG136500, Pavir.6KG143700, Pavir.6KG233100, Pavir.6KG304500, Pavir.6KG342000,
Pavir.6KG343400, Pavir.6KG353200, Pavir.6NG064100, Pavir.6NG068200, Pavir.6NG098200, Pavir.6NG178600, Pavir.6NG213500, Pavir.6NG256800, Pavir.6NG266700, Pavir.6NG295700, Pavir.6NG331700, Pavir.6NG349900, Pavir.7KG023500, Pavir.7KG080600, Pavir.7KG122700, Pavir.7KG130900, Pavir.7KG151200, Pavir.7KG151300, Pavir.7KG199600, Pavir.7KG201200, Pavir.7KG317100, Pavir.7KG325200, Pavir.7KG357700, Pavir.7KG380600, Pavir.7KG407300,
Pavir.7KG425700, Pavir.7KG433800, Pavir.7NG000900, Pavir.7NG019700, Pavir.7NG115000, Pavir.7NG121000, Pavir.7NG142300, Pavir.7NG213800, Pavir.7NG223200, Pavir.7NG239800, Pavir.7NG279100, Pavir.7NG279200, Pavir.7NG362900, Pavir.7NG374200, Pavir.7NG385700, Pavir.7NG413500, Pavir.7NG426300, Pavir.8KG020700, Pavir.8KG106700, Pavir.8KG158900, Pavir.8KG180900, Pavir.8KG184600, Pavir.8KG197100, Pavir.8NG056500, Pavir.8NG118300,
Pavir.8NG140600, Pavir.8NG181600, Pavir.8NG219700, Pavir.8NG225200, Pavir.8NG332100, Pavir.8NG350400, Pavir.9KG008400, Pavir.9KG013300, Pavir.9KG034000, Pavir.9KG061300, Pavir.9KG062700, Pavir.9KG188900, Pavir.9KG224200, Pavir.9KG327700, Pavir.9KG335800, Pavir.9KG336500, Pavir.9KG380400, Pavir.9KG391600, Pavir.9KG420300, Pavir.9KG449700, Pavir.9KG474200, Pavir.9KG474300, Pavir.9KG530000, Pavir.9KG543000, Pavir.9KG559200,
Pavir.9KG570100, Pavir.9KG579000, Pavir.9KG593800, Pavir.9KG602800, Pavir.9KG635400, Pavir.9KG635500, Pavir.9KG638600, Pavir.9NG035500, Pavir.9NG042700, Pavir.9NG044600, Pavir.9NG062800, Pavir.9NG062900, Pavir.9NG116000, Pavir.9NG128400, Pavir.9NG167600, Pavir.9NG203900, Pavir.9NG224700, Pavir.9NG224800, Pavir.9NG311600, Pavir.9NG311700, Pavir.9NG436600, Pavir.9NG454900, Pavir.9NG472000, Pavir.9NG474400, Pavir.9NG483200,
Pavir.9NG542200, Pavir.9NG581100, Pavir.9NG592800, Pavir.9NG607900, Pavir.9NG612200, Pavir.9NG614200, Pavir.9NG659500, Pavir.9NG673200, Pavir.9NG694300, Pavir.9NG736500, Pavir.9NG769400, Pavir.9NG779200, Pavir.9NG781100, Pavir.9NG790600, Pavir.9NG846300, Pavir.J024700, Pavir.J107200, Pavir.J188700, Pavir.J266800, Pavir.J267400, Pavir.J304300, Pavir.J390000, Pavir.J392200, Pavir.J465800, Pavir.J560500,
Pavir.J648600, Pavir.J672800, Pavir.J713200

Regulon: Pavir.5NG442900 targets
